MapMan bin: Vesicle trafficking > Golgi-ER retrograde trafficking > Coat protein I (COPI) coatomer machinery > coat protein complex > cargo adaptor F-subcomplex > subunit beta
Species: Dioscorea dumetorum
Database: MapMan bin assignment (PLAZA 5.0)
Identifier: 22.2.1.1.4.1
Parent bin: Vesicle trafficking > Golgi-ER retrograde trafficking > Coat protein I (COPI) coatomer machinery > coat protein complex > cargo adaptor F-subcomplex

Genes assigned to this bin (2):
- DDU333G0002
- DDU506G0141
